Nitrogen metabolism in Euryhalocaulis caribicus JL2009
Subsystem of EMBL GEMs Euryhalocaulis caribicus JL2009, a genome-scale metabolic model of Euryhalocaulis caribicus JL2009. It holds 4 reactions and 2 genes.
The model file names no subsystems; reactions are grouped by the subsystem or pathway that their identifiers have in BiGG, VMH, KEGG or MetaCyc, so a group may be only a fragment of its pathway.

- Allantoin + H2O → Allantoate + H+ in the cytosol. Allantoinase (EC 3.5.2.5), encoded by WP_022699202.1.
- CO2 + 5,10-Methylenetetrahydrofolate + NADH + Ammonium → Glycine + NAD+ + 5,6,7,8-Tetrahydrofolate in the cytosol. GLYCL 2 (EC 2.1.2.10), encoded by WP_022699022.1.
- Menaquinol 8 [cytosol] + Nitrate [periplasm] → Menaquinone 8 [cytosol] + H2O [periplasm] + Nitrite [periplasm]. Nitrate reductase (Menaquinol-8) (periplasm) (EC 1.7.99.4), no gene assigned.
- 2 H+ + H2O + (-)-Ureidoglycolate → CO2 + Glyoxylate + 2 Ammonium in the cytosol. Ureidoglycolate hydrolase (EC 3.5.3.19), no gene assigned.